Organism: Corynebacterium canis. Proteins placed by automatic annotation (unreviewed entries).

Member: coproporphyrin ferrochelatase (EC 4.99.1.9). Genes: cpfC (FRX94_00705, A0A5C5UUQ0)
  Fe-coproporphyrin III + 2 H(+) = coproporphyrin III + Fe(2+) [RHEA:49572]

Pathway: protoheme biosynthesis (porphyrin-containing compound metabolism) in Corynebacterium canis.
